A KEGG organism pathway
Organism: Culicoides brevitarsis (Eukaryotes > Animals > Insects > Diptera)
Genes are placed on KEGG's reference pathway by orthology. The organism may not use every step.

Reactions:
- Lc3Cer => Lc4Cer. UDP-D-galactose + Lc3Cer <=> UDP + Lc4Cer (R06006, EC 2.4.1.86). Catalysed by beta-1,3-galactosyltransferase 1: 134831083.
- Paragloboside => IV4Gala-nLc4-Cer. UDP-D-galactose + Paragloboside <=> UDP + IV4Gala-nLc4-Cer (R11375, EC 2.4.1.228). Catalysed by lactosylceramide 4-alpha-galactosyltransferase: 134828405, 134829093, 134834410, 134837610, 134837611, 134837691, 134837692, 134838391.

This pathway is Glycosphingolipid biosynthesis - lacto and neolacto series - Culicoides brevitarsis.
KEGG pathway cbri00601
Class: Metabolism > Glycan biosynthesis and metabolism
